UMP biosynthesis via de novo pathway in Streptomyces triticirhizae

Class: Pyrimidine metabolism. Proteins placed by automatic annotation (unreviewed entries).

Sub-pathway: (S)-dihydroorotate from bicarbonate
Step 1 of 3: carbamoyl-phosphate synthase (glutamine-hydrolyzing) (EC 6.3.5.5); glutaminase (EC 3.5.1.2). Genes: carA (EBN88_17595, A0A3M2LKU9)
  hydrogencarbonate + L-glutamine + 2 ATP + H2O = carbamoyl phosphate + L-glutamate + 2 ADP + phosphate + 2 H(+) [RHEA:18633]
  L-glutamine + H2O = L-glutamate + NH4(+) [RHEA:15889]
Step 1 of 3: carbamoyl-phosphate synthase (glutamine-hydrolyzing) (EC 6.3.5.5); carbamoyl-phosphate synthase (ammonia) (EC 6.3.4.16). Genes: carB (EBN88_17590, A0A3M2LNG9)
  hydrogencarbonate + L-glutamine + 2 ATP + H2O = carbamoyl phosphate + L-glutamate + 2 ADP + phosphate + 2 H(+) [RHEA:18633]
  hydrogencarbonate + NH4(+) + 2 ATP = carbamoyl phosphate + 2 ADP + phosphate + 2 H(+) [RHEA:18029]
Step 2 of 3: aspartate carbamoyltransferase (EC 2.1.3.2). Genes: pyrB (EBN88_17610, A0A3M2LKV7)
  carbamoyl phosphate + L-aspartate = N-carbamoyl-L-aspartate + phosphate + H(+) [RHEA:20013]
Step 3 of 3: dihydroorotase (EC 3.5.2.3). Genes: pyrC (EBN88_17605, A0A3M2LLV8)
  (S)-dihydroorotate + H2O = N-carbamoyl-L-aspartate + H(+) [RHEA:24296]

Sub-pathway: orotate from (S)-dihydroorotate (quinone route)
Step 1 of 1: dihydroorotate dehydrogenase (quinone) (EC 1.3.5.2). Genes: pyrD (EBN88_17585, A0A3M2LKU8)
  (S)-dihydroorotate + a quinone = orotate + a quinol [RHEA:30187]

Sub-pathway: UMP from orotate
Step 1 of 2: orotate phosphoribosyltransferase (EC 2.4.2.10). Genes: pyrE (EBN88_18255, A0A3M2LK32)
  orotidine 5'-phosphate + diphosphate = orotate + 5-phospho-alpha-D-ribose 1-diphosphate [RHEA:10380]
Step 2 of 2: orotidine-5'-phosphate decarboxylase (EC 4.1.1.23). Genes: pyrF (EBN88_22025, A0A3M2LHI0), pyrF (EBN88_17580, A0A3M2LT94)
  orotidine 5'-phosphate + H(+) = UMP + CO2 [RHEA:11596]
